Organism: Prunus avium

Inferred computationally, by protein orthology, from the curated rice pathway; names of forms and residue numbers follow that pathway's proteins.

Steps, following the curated links (steps without a link are placed after those that make their inputs):

Step 1: dihydroxyacetone phosphate <=> D-glyceraldehyde 3-phosphate [plastid]
Inputs: DHAP
Outputs: GA3P
Compartment: plastid stroma
Catalyst: TIM, triose-phosphate isomerase activity (EC 5.3.1.1)
Where:
  DHAP = glycerone phosphate(2-)
  GA3P = D-glyceraldehyde 3-phosphate(2-)
Followed by: step 2

Step 2: D-glyceraldehyde 3-phosphate + NADP+ + orthophosphate <=> 1,3-bisphospho-D-glycerate + NADPH + H+ [plastid]
Inputs: GA3P + NADP+ + Pi
Outputs: 1,3-Bisphospho-D-glycerate + NADPH + H+
Compartment: plastid stroma
Catalyst: GAPDH complex, glyceraldehyde-3-phosphate dehydrogenase (NADP+) (phosphorylating) activity (EC 1.2.1.13)
Where:
  1,3-Bisphospho-D-glycerate = 3-phosphonato-D-glyceroyl phosphate(4-)
  GAPDH complex = complex of 2 Pav_sc0001080.1_g090.1.mk, 2 GAPB

Step 3: alpha-D-glucose + ATP => alpha-D-glucose 6-phosphate + ADP [plastid]
Inputs: Glc + ATP
Outputs: Glc6P + ADP
Compartment: plastid stroma
Catalyst: Pav_sc0001364.1_g170.1.mk, hexokinase activity (EC 2.7.1.1)
Where:
  Glc = alpha-D-glucose
  Glc6P = alpha-D-glucose 6-phosphate(2-)

Members (4): GAPB, Pav_sc0001080.1_g090.1.mk, Pav_sc0001364.1_g170.1.mk, TIM

Pathway: Plastid glycolysis
Plant Reactome R-PAV-1119424; GO: glycolytic process (GO:0006096)

Parent pathway: Carbohydrate metabolism